# Phytohormone action > jasmonic acid > perception and signal transduction > receptor complex > component JAZ

Organism: Arabidopsis thaliana
Source: MapMan bin assignment (MapMan store resource 532)

Genes assigned to this bin (2):
- JAZ1 (jasmonate-zim-domain protein 1)
- TIFY10B (TIFY domain/Divergent CCT motif family protein)

Identifier: 11.7.2.1.2
Parent bin: Phytohormone action > jasmonic acid > perception and signal transduction > receptor complex
